Stenotrophomonas indicatrix DR953
=================================

Carbohydrate-active enzymes of this genome, by CAZy family (locus or protein name [GenBank protein]).
Taxonomy ID: 2045451
Lineage: cellular organisms; Bacteria; Pseudomonadati; Pseudomonadota; Gammaproteobacteria; Lysobacterales; Lysobacteraceae; Stenotrophomonas
Glycoside Hydrolases (GH) in 50 proteins; GlycosylTransferases (GT) in 35 proteins; Polysaccharide Lyases (PL) in 2 proteins; Carbohydrate Esterases (CE) in 6 proteins; Auxiliary Activitys (AA) in 2 proteins; Carbohydrate-Binding Modules (CBM) in 16 proteins

GH2
  PWP90_13630 [XVM81566.1]
GH3
  PWP90_10540 [XVM84932.1]
  PWP90_21345 [XVM82973.1]
  PWP90_07305 (NagZ) [XVM84341.1]
  PWP90_12395 [XVM81343.1]
  PWP90_12370 [XVM81338.1]
GH8
  PWP90_20150 (BcsZ) [XVM82750.1]
GH13
  PWP90_17935 [XVM82355.1]
  PWP90_12460 [XVM81349.1]
  PWP90_12425 (fragment) [XVM81346.1]
  PWP90_12645 (TreY) [XVM85062.1]
  PWP90_17910 [XVM82350.1]
GH15
  PWP90_06285 [XVM84147.1]
GH18
  PWP90_08185 [XVM84499.1]
GH19
  PWP90_09390 [XVM84718.1]
  PWP90_10205 [XVM84872.1]
GH20
  PWP90_04950 [XVM83903.1]
GH23
  PWP90_05030 [XVM83917.1]
  PWP90_20965 [XVM82901.1]
  PWP90_15840 [XVM81963.1]
GH23+CBM50
  PWP90_07895 [XVM84445.1]
  PWP90_18740 [XVM82496.1]
GH24
  PWP90_06530 [XVM84192.1]
GH31+CBM32+CBM51
  PWP90_02930 [XVM84985.1]
GH43
  PWP90_12405 [XVM85058.1]
GH43+CBM91
  PWP90_12390 [XVM81342.1]
  PWP90_01570 [XVM83286.1]
GH67
  PWP90_12380 [XVM81340.1]
GH73
  PWP90_13045 (FlgJ) [XVM81458.1]
GH77
  PWP90_12635 [XVM81382.1]
GH92
  PWP90_11495 [XVM81172.1]
  PWP90_05345 [XVM83973.1]
  PWP90_13655 [XVM85069.1]
GH97
  PWP90_17925 [XVM82353.1]
GH102
  PWP90_01155 [XVM83209.1]
GH103
  PWP90_02005 [XVM84978.1]
  PWP90_04845 (MltB) [XVM83884.1]
GH104
  PWP90_09780 [XVM84792.1]
GH109
  PWP90_02940 [XVM83533.1]
GH144
  PWP90_08830 [XVM84614.1]
GH186
  PWP90_01465 [XVM83267.1]
GHnc
  PWP90_00975 [XVM83175.1]
  PWP90_10145 [XVM84862.1]
GT1
  PWP90_02265 [XVM83406.1]
GT2
  PWP90_08650 (PgaC) [XVM84584.1]
  PWP90_04145 [XVM83756.1]
  PWP90_06845 [XVM84254.1]
  PWP90_02220 [XVM83397.1]
  PWP90_02440 [XVM83437.1]
  PWP90_20165 (BcsA) [XVM82753.1]
  PWP90_20200 [XVM82760.1]
  PWP90_20525 [XVM85119.1]
  PWP90_04405 (MdoH) [XVM83803.1]
GT2+GT2
  PWP90_20540 [XVM82819.1]
GT2+GTnc
  PWP90_06615 [XVM84208.1]
GT4
  PWP90_18900 [XVM82517.1]
  PWP90_05355 [XVM83975.1]
  PWP90_08025 [XVM84471.1]
GT5
  PWP90_12620 (GlgA) [XVM81379.1]
GT9
  PWP90_18700 [XVM82490.1]
GT19
  PWP90_16410 (LpxB) [XVM85087.1]
GT20
  PWP90_06280 (OtsA) [XVM84146.1]
GT28
  PWP90_19940 (MurG) [XVM82709.1]
GT30
  PWP90_05375 (WaaA) [XVM83979.1]
GT41
  PWP90_19395 [XVM82607.1]
GT51
  PWP90_07025 (PbpC) [XVM84288.1]
  PWP90_06620 (MrcB) [XVM84209.1]
  PWP90_06840 (MtgA) [XVM84253.1]
  PWP90_05875 [XVM85009.1]
GT84+GH189+GH94
  PWP90_12205 [XVM81306.1]
GT119
  PWP90_04835 (RodA) [XVM83882.1]
  PWP90_19945 (FtsW) [XVM82710.1]
  PWP90_04825 (RodA) [XVM83880.1]
GT121
  PWP90_05360 [XVM83976.1]
  PWP90_04140 (fragment) [XVM84992.1]
GTnc
  PWP90_11905 [XVM81248.1]
  PWP90_20205 [XVM82761.1]
PL6
  PWP90_06735 [XVM84232.1]
PL17
  PWP90_06730 [XVM84231.1]
CE4+GHnc
  PWP90_08655 (PgaB) [XVM84585.1]
CE9
  PWP90_02905 [XVM83527.1]
  PWP90_04980 (NagA) [XVM83907.1]
CE11
  PWP90_19910 (LpxC) [XVM82703.1]
CE12
  PWP90_01550 [XVM84975.1]
CE20
  PWP90_12385 [XVM81341.1]
AA10+CBM73
  PWP90_02645 [XVM83475.1]
  PWP90_02640 [XVM83474.1]
CBM12+GH18
  PWP90_20280 [XVM82775.1]
CBM32
  PWP90_13980 [XVM81630.1]
CBM48+GH13
  PWP90_12655 (GlgX) [XVM81385.1]
  PWP90_12630 (TreZ) [XVM81381.1]
CBM50
  PWP90_15210 [XVM81855.1]
  PWP90_04115 [XVM83751.1]
  PWP90_03655 [XVM83661.1]
CBMnc+GH13
  PWP90_12625 (GlgB) [XVM81380.1]